A KEGG organism pathway
Organism: Candidatus Electrothrix laxa (Prokaryotes > Bacteria > Thermodesulfobacteriota > Electrothrix)
Derived from the reference map by orthology, which does not show that the pathway is active here.
Only part of this genome's gene assignments is listed here.

## Reaction sequence 1 (genes listed for only part of it)
1) 3-Phospho-D-glycerate => 3-Phosphonooxypyruvate. 3-Phospho-D-glycerate + NAD+ <=> 3-Phosphonooxypyruvate + NADH + H+ (R01513, EC 1.1.1.95). Catalysed by D-3-phosphoglycerate dehydrogenase / 2-oxoglutarate reductase: serA (KKHLCK_01905).
2) 3-Phosphonooxypyruvate => O-Phospho-L-serine. O-Phospho-L-serine + 2-Oxoglutarate <=> 3-Phosphonooxypyruvate + L-Glutamate (R04173, EC 2.6.1.52). Catalysed by phosphoserine aminotransferase: serC (KKHLCK_02360).
3) O-Phospho-L-serine => L-Serine. Reaction R00582.

## Further reactions
* Coenzyme M 7-mercaptoheptanoylthreonine-phosphate heterodisulfide => Coenzyme B + Coenzyme M. Coenzyme B + Coenzyme M + 2 Oxidized ferredoxin <=> Coenzyme M 7-mercaptoheptanoylthreonine-phosphate heterodisulfide + 2 Reduced ferredoxin + 2 H+ (R11931, EC 1.8.7.3). Catalysed by heterodisulfide reductase subunit A2: KKHLCK_04510, KKHLCK_12280; heterodisulfide reductase subunit B2: KKHLCK_04485; heterodisulfide reductase subunit C2: KKHLCK_04490.
* Coenzyme M 7-mercaptoheptanoylthreonine-phosphate heterodisulfide => Coenzyme B + Coenzyme M. Coenzyme B + Coenzyme M + 2 Coenzyme F420 + 2 Reduced ferredoxin + 2 H+ <=> Coenzyme M 7-mercaptoheptanoylthreonine-phosphate heterodisulfide + 2 Reduced coenzyme F420 + 2 Oxidized ferredoxin (R11928, EC 1.8.98.4). Catalysed by heterodisulfide reductase subunit A2: KKHLCK_04510, KKHLCK_12280; heterodisulfide reductase subunit B2: KKHLCK_04485; heterodisulfide reductase subunit C2: KKHLCK_04490.
* Coenzyme M 7-mercaptoheptanoylthreonine-phosphate heterodisulfide => Coenzyme B + Coenzyme M. Coenzyme B + Coenzyme M + 2 Reduced ferredoxin + 2 H+ <=> Coenzyme M 7-mercaptoheptanoylthreonine-phosphate heterodisulfide + 2 Oxidized ferredoxin + 2 Hydrogen (R11943, EC 1.8.98.5). Catalysed by heterodisulfide reductase subunit A2: KKHLCK_04510, KKHLCK_12280; heterodisulfide reductase subunit B2: KKHLCK_04485; heterodisulfide reductase subunit C2: KKHLCK_04490; F420-non-reducing hydrogenase iron-sulfur subunit: KKHLCK_12290.
* Coenzyme M 7-mercaptoheptanoylthreonine-phosphate heterodisulfide => Coenzyme B + Coenzyme M. Coenzyme B + Coenzyme M + 2 Reduced ferredoxin + 2 CO2 + 2 H+ <=> Coenzyme M 7-mercaptoheptanoylthreonine-phosphate heterodisulfide + 2 Oxidized ferredoxin + 2 Formate (R11944, EC 1.8.98.6). Catalysed by heterodisulfide reductase subunit A2: KKHLCK_04510, KKHLCK_12280; heterodisulfide reductase subunit B2: KKHLCK_04485; heterodisulfide reductase subunit C2: KKHLCK_04490; F420-non-reducing hydrogenase iron-sulfur subunit: KKHLCK_12290.
* CO2 <=> CO. CO + H2O + 2 Oxidized ferredoxin <=> CO2 + 2 Reduced ferredoxin + 2 H+ (R07157, EC 1.2.7.4). Catalysed by anaerobic carbon-monoxide dehydrogenase catalytic subunit: cooS (KKHLCK_06215).
* 2-Phospho-D-glycerate <=> 3-Phospho-D-glycerate (R01518, EC 5.4.2.12). Catalysed by 2,3-bisphosphoglycerate-independent phosphoglycerate mutase: gpmI (KKHLCK_16370).
* Pyruvate => Phosphoenolpyruvate. ATP + Pyruvate + H2O <=> AMP + Phosphoenolpyruvate + Orthophosphate (R00199, EC 2.7.9.2). Catalysed by pyruvate, water dikinase: ppsA (KKHLCK_01200).

The pathway described above: Methane metabolism - Candidatus Electrothrix laxa
KEGG pathway elax00680
Class: Metabolism > Energy metabolism

Methane is metabolized principally by methanotrophs and methanogens in the global carbon cycle. Methanotrophs consume methane as the only source of carbon, while methanogens produce methane as a metabolic byproduct. Methylotrophs, which are microorganisms that can obtain energy for growth by oxidizing one-carbon compounds, such as methanol and methane, are situated between methanotrophs and methanogens. Methanogens can obtain energy for growth by converting a limited number of substrates to methane under anaerobic conditions. Three types of methanogenic pathways are known: CO2 to methane, methanol to methane, and acetate to methane. Methanogens use 2-mercaptoethanesulfonate (CoM; coenzyme M) as the terminal methyl carrier in methanogenesis and have four enzymes for CoM biosynthesis. Coenzyme B-Coenzyme M heterodisulfide reductase (Hdr), requiring for the final reaction steps of methanogenic pathway, is divided into two types: cytoplasmic HdrABC in most methanogens and membrane-bound HdrED in Methanosarcina species. In methanotrophs and methyltrophs methane is oxidized to form formaldehyde, which is at the diverging point for further oxidation to CO2 for energy source and assimilation for biosynthesis. There are three pathways that convert formaldehyde to C2 or C3 compounds: serine pathway, ribulose monophosphate pathway, and xylulose monophosphate pathway. The first two pathways are found in prokaryotes and the third is found in yeast. As a special case of methylotrophs, various amines can be used as carbon sources in trimethylamine metabolism.
